Organism: Trochodendron aralioides
Source: MapMan bin assignment (PLAZA 5.0)

Genes assigned to this bin (2):
- TAR371G0010
- TAR371G1082

MapMan bin: Coenzyme metabolism > iron-sulfur cluster assembly machinery > plastidial SUF system > assembly phase > SUF-BCD scaffold complex > component SUF-D
Identifier: 7.11.1.1.1.3
Parent bin: Coenzyme metabolism > iron-sulfur cluster assembly machinery > plastidial SUF system > assembly phase > SUF-BCD scaffold complex
